Asparagine degradation I

Organism: Cynara cardunculus var. scolymus
Source: Plant Reactome R-CCD-1119393; GO: obsolete L-asparagine catabolic process via L-aspartate (GO:0033345)

Inferred computationally, by protein orthology, from the curated rice pathway; names of forms and residue numbers follow that pathway's proteins.

Parent pathway: Amino acid catabolism

Steps in order:

Step 1. Asparaginase
H2O + L-Asn → L-Asp + NH3
Compartment: cytosol
Catalysed by: asparaginase, asparaginase activity (EC 3.5.1.1)
Where:
  L-Asn = L-asparagine zwitterion
  L-Asp = L-aspartate(1-)
  asparaginase = any of Ccrd_024707, Ccrd_011539, Ccrd_022474, Homologues of asparaginase (LOC_Os04g55710)
  Homologues of asparaginase (LOC_Os04g55710) = any of Ccrd_014942, Ccrd_023475
Followed by: step 2
Leads on, in another pathway, to: Aspartate aminotransferase (in Aspartate biosynthesis I); Conversion of L-Glu to L-Asp (in Asparagine biosynthesis)

Step 2. Aspartate aminotransferase
L-Asp + 2OG → L-Glu + OA
Compartment: cytosol
Where:
  2OG = 2-oxoglutarate(2-)
  L-Glu = L-glutamate(1-)
  OA = oxaloacetate(2-)

Genes (5): Ccrd_011539, Ccrd_014942, Ccrd_022474, Ccrd_023475, Ccrd_024707